Organism: Panicum hallii
Source: MapMan bin assignment (PLAZA 5.0)

Genes assigned to this bin (2):
- Pahal.5G499900
- Pahal.9G007700

MapMan bin: RNA biosynthesis > transcriptional regulation > transcription factor (DPB3)
Identifier: 15.5.48
Parent bin: RNA biosynthesis > transcriptional regulation
